MapMan bin: RNA processing > organelle machinery > RNA modification > C-to-U RNA editing > PPR-type RNA editing factor activities > RNA editing factor (MEF8-group)
Species: Brassica oleracea
Database: MapMan bin assignment (PLAZA 5.0)
Identifier: 16.11.3.3.4.6
Parent bin: RNA processing > organelle machinery > RNA modification > C-to-U RNA editing > PPR-type RNA editing factor activities

Genes assigned to this bin (2):
- BolC3t14615H
- BolC8t51426H
